Transport in Niastella yeongjuensis DSM 17621
Subsystem of EMBL GEMs Niastella yeongjuensis DSM 17621, a genome-scale metabolic model of Niastella yeongjuensis DSM 17621. It holds 63 reactions and 29 genes.
The model file names no subsystems; reactions are grouped by the subsystem or pathway that their identifiers have in BiGG, VMH, KEGG or MetaCyc, so a group may be only a fragment of its pathway.

1. 2 Phosphoglycolate transport inout via proton symport (2PGLYCt6)
   H+ [extracellular space] + 2-Phosphoglycolate [extracellular space] <=> 2-Phosphoglycolate [cytosol] + H+ [cytosol]

2. L arabinitol transport via passive diffusion (ABTt_1)
   L Arabinitol [extracellular space] <=> L Arabinitol [cytosol]

3. Adenosine transport in via proton symport (ADNt2)
   Adenosine [extracellular space] + H+ [extracellular space] => Adenosine [cytosol] + H+ [cytosol]
   Genes: WP_081204594.1

4. L-arabinose transport via proton symport (ARBt2r)
   L-Arabinose [extracellular space] + H+ [extracellular space] <=> L-Arabinose [cytosol] + H+ [cytosol]
   Genes: WP_081204840.1

5. Calcium efflux  via ABC system (CA2abc1), EC 3.6.3, 3.6.3.8
   ATP [cytosol] + Calcium [cytosol] + H2O [cytosol] => ADP [cytosol] + H+ [cytosol] + Phosphate [cytosol] + Calcium [extracellular space]
   Genes: WP_081200191.1

6. Cadminum transport out via antiport (CD2t4)
   Cadmium [cytosol] + H+ [extracellular space] + Potassium [extracellular space] => H+ [cytosol] + Potassium [cytosol] + Cadmium [extracellular space]
   Genes: WP_081197138.1

7. Choline transport via ABC system (CHLabc)
   ATP [cytosol] + H2O [cytosol] + Choline [extracellular space] => ADP [cytosol] + Choline [cytosol] + H+ [cytosol] + Phosphate [cytosol]
   Genes: WP_081203718.1 and WP_081203753.1

8. Citrate transport in via Ni complex (CITt12)
   Citrate [extracellular space] + H+ [extracellular space] + Nickel [extracellular space] => Citrate [cytosol] + H+ [cytosol] + Nickel [cytosol]

9. Cobalt (Co+2) transport via diffusion (extracellular to cytoplasm) (COBALTt5)
   Co2+ [cytosol] <=> Co2+ [extracellular space]
   Genes: WP_081198792.1

10. L-carnitine transport via ABC system (CRNabc)
   ATP [cytosol] + H2O [cytosol] + L-Carnitine [extracellular space] => ADP [cytosol] + L-Carnitine [cytosol] + H+ [cytosol] + Phosphate [cytosol]
   Genes: WP_081203718.1 and WP_081203753.1

11. Copper export via ATPase (Cut1), EC 3.6.3.4
   ATP [cytosol] + Cu2+ [cytosol] + H2O [cytosol] => ADP [cytosol] + H+ [cytosol] + Phosphate [cytosol] + Cu2+ [extracellular space]
   Genes: WP_081204073.1

12. Cytidine transport in via proton symport (CYTDt2)
   Cytidine [extracellular space] + H+ [extracellular space] => Cytidine [cytosol] + H+ [cytosol]
   Genes: WP_081204594.1

13. Diacetyl transport out via proton antiport (DACTt3)
   H+ [extracellular space] + Diacetyl [cytosol] => H+ [cytosol] + Diacetyl [extracellular space]

14. Dextrin transport in via proton symport (DEXTRINt2)
   H+ [extracellular space] + Dextrin [extracellular space] => H+ [cytosol] + Dextrin [cytosol]

15. Ethanolamine transport inout via proton symport (ETHAt6)
   Ethanolamine [extracellular space] + H+ [extracellular space] => Ethanolamine [cytosol] + H+ [cytosol]
   Genes: WP_081198238.1

16. Iron (II) transport via ABC system (FE2abc)
   ATP [cytosol] + H2O [cytosol] + Fe2+ [extracellular space] => ADP [cytosol] + Fe2+ [cytosol] + H+ [cytosol] + Phosphate [cytosol]
   Genes: WP_081198844.1

17. Iron  III  dicitrate transport via ABC system (FEDCabc)
   ATP [cytosol] + H2O [cytosol] + 2 Citrate [extracellular space] + Fe3+ [extracellular space] => ADP [cytosol] + 2 Citrate [cytosol] + Fe3+ [cytosol] + H+ [cytosol] + Phosphate [cytosol]
   Genes: WP_081203227.1

18. D-fructose transport in via proton symport (periplasm) (FRUt3)
   D-Fructose [periplasm] + H+ [periplasm] => D-Fructose [cytosol] + H+ [cytosol]
   Genes: WP_081204840.1

19. Fumarate reversible transport via symport (FUMt2r)
   Fumarate [extracellular space] + H+ [extracellular space] <=> Fumarate [cytosol] + H+ [cytosol]
   Genes: WP_081197986.1

20. D galactose transport in via proton symport (GALt2)
   D-Galactose [extracellular space] + H+ [extracellular space] => D-Galactose [cytosol] + H+ [cytosol]
   Genes: WP_081203988.1 or WP_081204840.1

21. Galactitol transport via PEP:Pyr PTS (GALTpts)
   Phosphoenolpyruvate [cytosol] + Galactitol [extracellular space] => Galactitol 1-phosphate [cytosol] + Pyruvate [cytosol]

22. D-galacturonate transport via proton symport, reversible (GALURt2r)
   D-Galacturonate [extracellular space] + H+ [extracellular space] <=> D-Galacturonate [cytosol] + H+ [cytosol]
   Genes: WP_081201570.1

23. D gluconate transport via proton symport (GLCNt2ir)
   H+ [extracellular space] + D Gluconate [extracellular space] => H+ [cytosol] + D Gluconate [cytosol]
   Genes: WP_081204718.1

24. D-gluconate transport via proton symport, reversible (GLCNt2r)
   D-Gluconate [extracellular space] + H+ [extracellular space] <=> D-Gluconate [cytosol] + H+ [cytosol]
   Genes: WP_081202006.1 or WP_081204718.1

25. D-glucuronate transport via proton symport, reversible (GLCURt2r)
   D-Glucuronate [extracellular space] + H+ [extracellular space] <=> D-Glucuronate [cytosol] + H+ [cytosol]
   Genes: WP_081201570.1

26. Glucan transport via ATP transporter (GLUCAN2abc)
   ATP [cytosol] + H2O [cytosol] + Beta-1,3/1,4-glucan (Barley, n=6, Glc beta1->3,4 Glc) [extracellular space] => ADP [cytosol] + H+ [cytosol] + Phosphate [cytosol] + Beta-1,3/1,4-glucan (Barley, n=6, Glc beta1->3,4 Glc) [cytosol]

27. Glucan transport via ATP transporter (GLUCANabc)
   ATP [cytosol] + H2O [cytosol] + Beta-1,3/1,4-glucan (Barley, n=4, Glc beta1->3,4 Glc) [extracellular space] => ADP [cytosol] + H+ [cytosol] + Phosphate [cytosol] + Beta-1,3/1,4-glucan (Barley, n=4, Glc beta1->3,4 Glc) [cytosol]

28. L glutamate transport via proton symport  reversible (GLUt2r)
   L-Glutamate [extracellular space] + H+ [extracellular space] <=> L-Glutamate [cytosol] + H+ [cytosol]
   Genes: WP_081197027.1

29. Na+/glutamate symport (GLUt4)
   L-Glutamate [extracellular space] + Sodium [extracellular space] => L-Glutamate [cytosol] + Sodium [cytosol]
   Genes: WP_081197027.1

30. Glycine betaine transport via ABC system (GLYBabc)
   ATP [cytosol] + H2O [cytosol] + Glycine betaine [extracellular space] => ADP [cytosol] + Glycine betaine [cytosol] + H+ [cytosol] + Phosphate [cytosol]
   Genes: WP_081203718.1 and WP_081203753.1

31. Glycine betaine transport via proton symport, reversible (GLYBt2r)
   Glycine betaine [extracellular space] + H+ [extracellular space] <=> Glycine betaine [cytosol] + H+ [cytosol]

32. Glycerol transport via uniport (facilitated diffusion) (GLYCt1)
   Glycerol [extracellular space] => Glycerol [cytosol]
   Genes: WP_081197720.1

33. Hexadecanoate transport via proton symport (HDCAt2pp)
   H+ [periplasm] + Hexadecanoate (n-C16:0) [periplasm] => H+ [cytosol] + Hexadecanoate (n-C16:0) [cytosol]
   Genes: WP_081199768.1

34. Ydroxyphenylacetate transport in via proton symporter (HPACt2r)
   H+ [extracellular space] + 4-Hydroxyphenylacetate [extracellular space] <=> H+ [cytosol] + 4-Hydroxyphenylacetate [cytosol]

35. Inosine transport in via proton symport (INSt2)
   H+ [extracellular space] + Inosine [extracellular space] => H+ [cytosol] + Inosine [cytosol]
   Genes: WP_081204594.1

36. Inositol transport in via proton symport (INSTt2)
   H+ [extracellular space] + Myo-Inositol [extracellular space] <=> H+ [cytosol] + Myo-Inositol [cytosol]

37. Potassium ABC transporter (Kabc), EC 3.6.3.12
   ATP [cytosol] + H2O [cytosol] + Potassium [extracellular space] => ADP [cytosol] + H+ [cytosol] + Potassium [cytosol] + Phosphate [cytosol]
   Genes: WP_081197047.1 and WP_081203209.1 and WP_081203210.1

38. L-leucine transport in via sodium symport (LEUt4rpp)
   L-Leucine [periplasm] + Sodium [periplasm] <=> L-Leucine [cytosol] + Sodium [cytosol]

39. Laminoribiose transport via ABC-transporter (LMN2abc)
   ATP [cytosol] + H2O [cytosol] + Laminaribiose [extracellular space] => ADP [cytosol] + H+ [cytosol] + Phosphate [cytosol] + Laminaribiose [cytosol]

40. L malate reversible transport via proton symport (MALt2r)
   H+ [extracellular space] + L-Malate [extracellular space] <=> H+ [cytosol] + L-Malate [cytosol]
   Genes: WP_081197986.1

41. MALTHPabc
   ATP [cytosol] + H2O [cytosol] + Maltoheptaose [extracellular space] => ADP [cytosol] + H+ [cytosol] + Maltoheptaose [cytosol] + Phosphate [cytosol]

42. Mannotetraose transport via ABC transporter (MANTTRabc)
   ATP [cytosol] + H2O [cytosol] + Mannotetraose [extracellular space] => ADP [cytosol] + H+ [cytosol] + Phosphate [cytosol] + Mannotetraose [cytosol]

43. Magnesium transport via ABC system (MG2abc), EC 3.6.3.2
   ATP [cytosol] + H2O [cytosol] + Magnesium [extracellular space] => ADP [cytosol] + H+ [cytosol] + Magnesium [cytosol] + Phosphate [cytosol]
   Genes: WP_081203425.1

44. Magnesium transport in/out via permease (no H+) (MGt5)
   Magnesium [extracellular space] => Magnesium [cytosol]
   Genes: WP_081198310.1 or WP_081198792.1 or WP_081199009.1

45. Manganese transport in via proton symport (MNt2)
   H+ [extracellular space] + Mn2+ [extracellular space] => H+ [cytosol] + Mn2+ [cytosol]
   Genes: WP_090519461.1

46. Octadecanoate transport via proton symport (OCDCAt2pp)
   H+ [periplasm] + Octadecanoate (n-C18:0) [periplasm] => H+ [cytosol] + Octadecanoate (n-C18:0) [cytosol]

47. Octadecenoate transport via proton symport (OCDCEAt2pp)
   H+ [periplasm] + Octadecenoate (n-C18:1) [periplasm] => H+ [cytosol] + Octadecenoate (n-C18:1) [cytosol]

48. Pdima translocase (PDIMAT)
   Phthiocerol dimycocerosate A (Mtb) [cytosol] => Phthiocerol dimycocerosate A (Mtb) [extracellular space]

49. Inorganic diphosphatase (sodium translocation) (PPANA)
   H2O [cytosol] + Sodium [cytosol] + Diphosphate [cytosol] => H+ [cytosol] + 2 Phosphate [cytosol] + Sodium [extracellular space]
   Genes: WP_081204393.1

50. L-proline transport via ABC system (PROabc)
   ATP [cytosol] + H2O [cytosol] + L-Proline [extracellular space] => ADP [cytosol] + H+ [cytosol] + Phosphate [cytosol] + L-Proline [cytosol]
   Genes: WP_081203718.1 and WP_081203753.1

51. Raffinose transport in via proton symport (RAFFINt2)
   H+ [extracellular space] + Raffinose [extracellular space] => H+ [cytosol] + Raffinose [cytosol]

52. Sulfate transport in via proton symport (SO4t2)
   H+ [extracellular space] + Sulfate [extracellular space] => H+ [cytosol] + Sulfate [cytosol]
   Genes: WP_090519590.1

53. Spermidine transport via ABC system (SPMDabc), EC 3.6.3.31
   ATP [cytosol] + H2O [cytosol] + Spermidine [extracellular space] => ADP [cytosol] + H+ [cytosol] + Phosphate [cytosol] + Spermidine [cytosol]

54. Sulfur diffusion (St)
   Sulfur [extracellular space] <=> Sulfur [cytosol]
   Genes: none (spontaneous)

55. Sucrose transport via PEP:Pyr PTS (SUCpts)
   Phosphoenolpyruvate [cytosol] + Sucrose [extracellular space] => Pyruvate [cytosol] + Sucrose 6-phosphate [cytosol]

56. Thymidine transport in via proton symport (THMDt2)
   H+ [extracellular space] + Thymidine [extracellular space] => H+ [cytosol] + Thymidine [cytosol]
   Genes: WP_081204594.1

57. Tetradecanoate transport via proton symport (TTDCAt2pp)
   H+ [periplasm] + Tetradecanoate (n-C14:0) [periplasm] => H+ [cytosol] + Tetradecanoate (n-C14:0) [cytosol]

58. Xylotriose ABC transport (XYL3abc)
   ATP [cytosol] + H2O [cytosol] + Xylotriose [extracellular space] => ADP [cytosol] + H+ [cytosol] + Phosphate [cytosol] + Xylotriose [cytosol]

59. Oligo-xylan ABC transport (XYLANabc)
   ATP [cytosol] + H2O [cytosol] + Xylan (4 backbone units, 1 glcur side chain) [extracellular space] => ADP [cytosol] + H+ [cytosol] + Phosphate [cytosol] + Xylan (4 backbone units, 1 glcur side chain) [cytosol]

60. Xylobiose ABC transport (XYLBabc)
   ATP [cytosol] + H2O [cytosol] + Xylobiose [extracellular space] => ADP [cytosol] + H+ [cytosol] + Phosphate [cytosol] + Xylobiose [cytosol]

61. D-xylose transport in via proton symport (XYLt2)
   H+ [extracellular space] + D-Xylose [extracellular space] => H+ [cytosol] + D-Xylose [cytosol]
   Genes: WP_081198708.1 or WP_081204840.1

62. Citrate transport in via Zn complex (CITt15)
   Citrate [extracellular space] + H+ [extracellular space] + Zinc [extracellular space] => Citrate [cytosol] + H+ [cytosol] + Zinc [cytosol]

63. Zinc transport out via antiport (ZN2t4)
   Zinc [cytosol] + H+ [extracellular space] + Potassium [extracellular space] => H+ [cytosol] + Potassium [cytosol] + Zinc [extracellular space]
   Genes: WP_081197138.1